Protein modification > lipidation > Cys-linked prenylation > type-I protein prenyltransferase heterodimer
Dioscorea dumetorum, MapMan bin assignment (PLAZA 5.0)

Identifier: 18.3.2.1
Parent bin: Protein modification > lipidation > Cys-linked prenylation
Child terms with annotated genes: Protein modification > lipidation > Cys-linked prenylation > type-I protein prenyltransferase heterodimer > subunit beta (1)

Protein modification > lipidation > Cys-linked prenylation > type-I protein prenyltransferase heterodimer > subunit beta (1):
- DDU256G0648
